Organism: Citrus clementina
Source: MapMan bin assignment (PLAZA 5.0)

Component NdhI (3):
- Ciclev10013973m.g
- Ciclev10013971m.g
- Ciclev10010202m.g

Component NdhL (1):
- LOC18053489 (NAD(P)H-quinone oxidoreductase subunit L, chloroplastic)

Component NdhM (1):
LOC18043137

Component NdhN (1):
- LOC18040405 (NAD(P)H-quinone oxidoreductase subunit N, chloroplastic)

Component NdhO (1):
LOC18042241

MapMan bin: Photosynthesis > photophosphorylation > chlororespiration > NADH dehydrogenase-like (NDH) complex > subcomplex A
Identifier: 1.1.8.1.2
Parent bin: Photosynthesis > photophosphorylation > chlororespiration > NADH dehydrogenase-like (NDH) complex
Child terms with annotated genes: Photosynthesis > photophosphorylation > chlororespiration > NADH dehydrogenase-like (NDH) complex > subcomplex A > component NdhI (3); Photosynthesis > photophosphorylation > chlororespiration > NADH dehydrogenase-like (NDH) complex > subcomplex A > component NdhL (1); Photosynthesis > photophosphorylation > chlororespiration > NADH dehydrogenase-like (NDH) complex > subcomplex A > component NdhM (1); Photosynthesis > photophosphorylation > chlororespiration > NADH dehydrogenase-like (NDH) complex > subcomplex A > component NdhN (1); Photosynthesis > photophosphorylation > chlororespiration > NADH dehydrogenase-like (NDH) complex > subcomplex A > component NdhO (1)
